A KEGG organism pathway
Organism: Ceratitis capitata (Mediterranean fruit fly) (Eukaryotes > Animals > Insects > Diptera)
Derived from the reference map by orthology, which does not show that the pathway is active here.
Only part of this genome's gene assignments is listed here.

Interactions and regulation (reference wiring, genes placed by orthology)
- wb group (wb, LanA, LanB1, LanB2) activates 101461544 [ITGB1]/101463280 [ITGB1].
- Col4a1/101448584 [COL1A]/101460041 [COL9A] activates 101461544 [ITGB1]/101463280 [ITGB1].
- wb group activates 101461544 [ITGB1]/101463280 [ITGB1].
- Col4a1/101448584 [COL1A]/101460041 [COL9A] activates 101461544 [ITGB1]/101463280 [ITGB1].
- wb group activates 101461544 [ITGB1]/101463280 [ITGB1].
- 101456382 [THBS2S] activates 101461544 [ITGB1]/101463280 [ITGB1].
- wb group activates 101461544 [ITGB1]/101463280 [ITGB1].
- 101456382 [THBS2S] activates 101461544 [ITGB1]/101463280 [ITGB1].
- Col4a1/101448584 [COL1A]/101460041 [COL9A] activates 101461544 [ITGB1]/101463280 [ITGB1].
- Col4a1/101448584 [COL1A]/101460041 [COL9A] activates 101461544 [ITGB1]/101463280 [ITGB1].
- wb group activates 101461544 [ITGB1]/101463280 [ITGB1].
- 101456382 [THBS2S] activates 101461544 [ITGB1]/101463280 [ITGB1].
- Col4a1 group (Col4a1, wb, LanA, LanB1, LanB2, Hml, 101448584 [COL1A], 101460041 [COL9A], 101456382 [THBS2S]) activates 101461544 [ITGB1]/101463280 [ITGB1].
- 101461544 [ITGB1]/101463280 [ITGB1] activates cher, rhea, Vinc, Pax, Actn, 101463113 [FERMT2], the complex of parvin + stck + Ilk, Fak and Src64B.
- Pax activates 101450641 [ACTB_G1] group (101450641 [ACTB_G1], 101457356 [ACTB_G1], 101458090 [ACTB_G1], 101458512 [ACTB_G1], 101462235 [ACTB_G1]).
- Vinc activates 101450641 [ACTB_G1] group.
- rhea activates 101450641 [ACTB_G1] group.
- cher activates 101450641 [ACTB_G1] group.
- The complex of parvin + stck + Ilk activates 101450641 [ACTB_G1] group.
- Actn activates 101450641 [ACTB_G1] group.
- Src64B activates Pi3K21B/Pi3K92E.
- Pi3K21B/Pi3K92E indirectly activates Akt.
- Akt activates Tor by phosphorylation.
- Fak activates Pi3K21B/Pi3K92E.
- Ilk inhibits sgg by phosphorylation.
- Ilk activates Akt by phosphorylation.
- sgg inhibits arm by phosphorylation.
- arm indirectly activates 101462596 [CCND2].
- RhoL group (RhoL, Rac1, Rac2, Mtl) indirectly activates 101450641 [ACTB_G1] group.
- Cdc42 indirectly activates 101450641 [ACTB_G1] group.
- Egfr/Pvr/101456194 [IGF1R] binds dock.
- dock binds stck.

Genes
- Pi3K92E (101453007): phosphatidylinositol 4,5-bisphosphate 3-kinase catalytic subunit delta isoform [K00922; EC 2.7.1.153]
- arm (101460858): catenin beta 1 [K02105]
- Pi3K21B (101450793): phosphatidylinositol 3-kinase regulatory subunit gamma [K02649]
- sgg (101463278): protein kinase shaggy [K03083; EC 2.7.11.26]
- Hml (101459701): von Willebrand factor [K03900]
- Egfr (101448716): epidermal growth factor receptor [K04361; EC 2.7.10.1]
- RhoL (101453552): ras-like GTP-binding protein RhoL [K04392]
- Rac1 (101455678): ras-related protein Rac1 [K04392]
- Rac2 (101459564): ras-related protein Rac1 [K04392]
- Mtl (101460147): ras-related C3 botulinum toxin substrate 1 isoform X2 [K04392]
- Cdc42 (101463272): cdc42 homolog [K04393]
- cher (101453845): filamin-A isoform X7 [K04437]
- Akt (101448959): RAC serine\/threonine-protein kinase [K04456; EC 2.7.11.1]
- 101456382: cartilage oligomeric matrix protein isoform X1 [K04659]
- 101456194: insulin-like receptor [K05087; EC 2.7.10.1]
- Pvr (101462378): vascular endothelial growth factor receptor 1 isoform X3 [K05096; EC 2.7.10.1]
- LanB2 (101457835): laminin, gamma 1 [K05635]
- LanB1 (101451040): laminin, beta 1 [K05636]
- wb (101458354): laminin, alpha 1/2 [K05637]
- 101450641: actin, indirect flight muscle [K05692]
- 101457356: actin-5, muscle-specific [K05692]
- 101458090: actin-2, muscle-specific [K05692]
- 101458512: actin, cytoplasmic A3a [K05692]
- 101462235: actin-3, muscle-specific [K05692]
- Actn (101457652): alpha-actinin, sarcomeric isoform X1 [K05699]
- Vinc (101449137): vinculin [K05700]
- Src64B (101463498): tyrosine-protein kinase Src64B [K05704; EC 2.7.10.2]
- 101461544: integrin beta-PS isoform X1 [K05719]
- 101463280: integrin beta-PS [K05719]
- Fak (101457238): focal adhesion kinase 1 isoform X1 [K05725; EC 2.7.10.2]
- Pax (101453380): leupaxin isoform X2 [K05760]
- 101448584: collagen type I alpha [K06236]
- Col4a1 (101460389): collagen alpha-1(IV) chain [K06237]
- LanA (101452587): laminin, alpha 3/5 [K06240]
- rhea (101457311): talin [K06271]
- Ilk (101454155): integrin-linked protein kinase homolog pat-4 [K06272; EC 2.7.11.1]
- parvin (101461649): parvin [K06275]
- Tor (101453158): target of rapamycin [K07203; EC 2.7.11.1]
- 101460041: collagen type IX alpha [K08131]
- 101462596: G1/S-specific cyclin-D2 [K10151]
- 101463113: unc-112-related protein [K17083]
- dock (101462852): NCK adaptor protein 2 [K19862]
- stck (101449715): LIM and senescent cell antigen-like-containing domain protein 1 isoform X1 [K23354]

Name of this pathway: Integrin signaling - Ceratitis capitata (Mediterranean fruit fly)
KEGG pathway ccat04518
